Carbohydrate-active enzymes of one genome, by CAZy family (locus or protein name [GenBank protein]).
Glycoside Hydrolases (GH) in 7 proteins; GlycosylTransferases (GT) in 30 proteins; Carbohydrate Esterases (CE) in 1 proteins; Carbohydrate-Binding Modules (CBM) in 1 proteins

GH3
  G6684_06225 (NagZ) [QWD27870.1]
GH23
  G6684_01970 [QWD27114.1]
  G6684_08525 [QWD28491.1]
  G6684_05270 [QWD28447.1]
GH33
  G6684_06040 [QWD27835.1]
GH102
  G6684_00870 [QWD26922.1]
GH103
  G6684_06465 [QWD27916.1]
GT2
  G6684_01375 [QWD27012.1]
  G6684_06120 [QWD27851.1]
  G6684_02420 [QWD27196.1]
  G6684_01720 [QWD27074.1]
  G6684_01680 [QWD27067.1]
  G6684_02425 [QWD27197.1]
  G6684_07585 [QWD28115.1]
GT4
  G6684_05125 [QWD27673.1]
  G6684_07730 [QWD28141.1]
  G6684_01730 [QWD27076.1]
GT9
  G6684_07685 (WaaF) [QWD28134.1]
  G6684_02415 [QWD27195.1]
  G6684_01415 (WaaC) [QWD27019.1]
GT17
  G6684_01380 [QWD27013.1]
GT19
  G6684_03205 (LpxB) [QWD27336.1]
GT28
  G6684_00955 (MurG) [QWD28371.1]
GT30
  G6684_07550 [QWD28108.1]
GT41
  G6684_07720 [QWD28139.1]
  G6684_07595 [QWD28117.1]
  G6684_00705 [QWD26890.1]
  G6684_07600 [QWD28118.1]
GT51
  G6684_00560 [QWD26864.1]
  G6684_01215 (MtgA) [QWD26982.1]
GT83
  G6684_06110 [QWD27849.1]
GT104
  G6684_06215 (EarP) [QWD27868.1]
GT119
  G6684_00950 (FtsW) [QWD26936.1]
  G6684_08655 (RodA) [QWD28308.1]
GT129
  G6684_01725 [QWD27075.1]
GTnc
  G6684_01670 [QWD27065.1]
  G6684_01355 [QWD27008.1]
CE11
  G6684_00990 [QWD28372.1]
CBM50
  G6684_03730 [QWD27435.1]

This is Polynucleobacter paneuropaeus AP-SiebGG-20-E3.